KN538949.1_FG013 targets
Oryza longistaminata, PlantRegMap

Method: promoter motif matches that lie in conserved elements or pass the FunTFBS conservation filter

Targets with a functional binding site (FunTFBS) (47):
KN539229.1_FG006, KN539180.1_FG015, KN539833.1_FG006, KN540554.1_FG006, KN542015.1_FG003, KN540616.1_FG001, KN539652.1_FG001, KN539752.1_FG004, KN539246.1_FG002, KN539354.1_FG010, KN539246.1_FG009, KN539044.1_FG013, KN538793.1_FG039, KN538986.1_FG009, KN539227.1_FG017, KN538698.1_FG008, KN539185.1_FG012, KN539329.1_FG015, KN538747.1_FG004, KN540718.1_FG003, KN539542.1_FG003, KN538752.1_FG070, KN539278.1_FG011, KN538681.1_FG058, KN541568.1_FG001,
KN539158.1_FG007, KN538883.1_FG008, KN539119.1_FG015, KN540028.1_FG002, KN538807.1_FG003, KN540453.1_FG001, KN538682.1_FG199, KN538815.1_FG012, KN539711.1_FG002, KN541541.1_FG001, KN538739.1_FG020, KN539400.1_FG016, KN540025.1_FG003, KN541387.1_FG003, KN538895.1_FG021, KN539002.1_FG004, KN538790.1_FG053, KN538819.1_FG041, KN538765.1_FG019, KN539226.1_FG004, KN539060.1_FG009, KN538732.1_FG008

Targets with a motif in a conserved element (56):
KN538682.1_FG195, KN538682.1_FG209, KN538685.1_FG151, KN538697.1_FG074, KN538704.1_FG009, KN538712.1_FG091, KN538717.1_FG082, KN538721.1_FG097, KN538732.1_FG004, KN538746.1_FG047, KN538754.1_FG032, KN538761.1_FG008, KN538796.1_FG027, KN538803.1_FG003, KN538834.1_FG001, KN538854.1_FG020, KN538862.1_FG011, KN538886.1_FG008, KN538887.1_FG008, KN538914.1_FG004, KN538928.1_FG015, KN538944.1_FG027, KN538959.1_FG007, KN538967.1_FG021, KN538968.1_FG015,
KN539149.1_FG007, KN539313.1_FG003, KN539337.1_FG011, KN539349.1_FG001, KN539480.1_FG001, KN539564.1_FG007, KN539629.1_FG002, KN539681.1_FG008, KN539696.1_FG005, KN539713.1_FG006, KN539719.1_FG008, KN539761.1_FG002, KN539772.1_FG006, KN539814.1_FG008, KN539914.1_FG004, KN539920.1_FG005, KN539945.1_FG005, KN539963.1_FG004, KN540257.1_FG002, KN540496.1_FG002, KN540527.1_FG003, KN540753.1_FG001, KN540762.1_FG002, KN540869.1_FG002, KN540965.1_FG001,
KN540971.1_FG001, KN541122.1_FG002, KN541170.1_FG005, KN541231.1_FG002, KN542505.1_FG001, KN542926.1_FG003
